# Cobalamin transport and metabolism - Croceicoccus naphthovorans
KEGG pathway cna04980
Organism: Croceicoccus naphthovorans (Prokaryotes > Bacteria > Alphaproteobacteria > Croceicoccus)
Genes are placed on KEGG's reference pathway by orthology. The organism may not use every step.
Only part of this genome's gene assignments is listed here.
Class: Organismal Systems > Digestive system

Interactions and regulation (reference wiring, genes placed by orthology)
  AB433_01810 [MMAB] activates Cob(II)alamin by binding.
  Cobamide coenzyme activates AB433_11260 [MUT].

Genes
  AB433_16725: 5-methyltetrahydrofolate--homocysteine methyltransferase [K00548; EC 2.1.1.13]
  AB433_16730: 5-methyltetrahydrofolate--homocysteine methyltransferase [K00548; EC 2.1.1.13]
  AB433_01810: cob(I)yrinic acid a c-diamide adenosyltransferase [K00798; EC 2.5.1.17]
  AB433_11260: methylmalonyl-CoA mutase [K01847; EC 5.4.99.2]
